One subsystem of EMBL GEMs Marinobacter lipolyticus SM19, a genome-scale metabolic model of Marinobacter lipolyticus SM19: 5 reactions and 3 genes.
The model file names no subsystems; reactions are grouped by the subsystem or pathway that their identifiers have in BiGG, VMH, KEGG or MetaCyc, so a group may be only a fragment of its pathway.

1. Acyl Carrier Protein Synthase, EC 3.6.1.-
   CoA + H2O => 2 H+ + Pantetheine 4'-phosphate + Adenosine 3',5'-bisphosphate  (cytosol)
   Genes: WP_012139653.1

2. Hydroxymethylpyrimidine kinase (CTP)
   4-Amino-5-hydroxymethyl-2-methylpyrimidine + CTP => 4-Amino-2-methyl-5-phosphomethylpyrimidine + CDP + H+  (cytosol)
   Genes: WP_012139323.1

3. Hydroxymethylpyrimidine kinase (UTP)
   4-Amino-5-hydroxymethyl-2-methylpyrimidine + UTP => 4-Amino-2-methyl-5-phosphomethylpyrimidine + H+ + UDP  (cytosol)
   Genes: WP_012139323.1

4. Hydroxymethylpyrimidine kinase (GTP)
   4-Amino-5-hydroxymethyl-2-methylpyrimidine + GTP => 4-Amino-2-methyl-5-phosphomethylpyrimidine + GDP + H+  (cytosol)
   Genes: WP_012139323.1

5. Phosphopantothenate-cysteine ligase, EC 6.3.2.5
   D-4'-Phosphopantothenate + CTP + L-Cysteine => N-((R)-4-Phosphopantothenoyl)-L-cysteine + CDP + H+ + Phosphate  (cytosol)
   Genes: WP_012137095.1

Genes: WP_012139653.1, WP_012139323.1, WP_012137095.1

Subsystem: Vitamins and Cofactor Biosynthesis